Carbohydrate-active enzymes of one genome, by CAZy family (locus or protein name [GenBank protein]).
Glycoside Hydrolases (GH) in 82 proteins; GlycosylTransferases (GT) in 75 proteins; Polysaccharide Lyases (PL) in 5 proteins; Carbohydrate Esterases (CE) in 6 proteins; Auxiliary Activitys (AA) in 16 proteins; Carbohydrate-Binding Modules (CBM) in 9 proteins

GH1 (2): β-glucosidase (fragment) [CDZ98433.1]; glycoside hydrolase family 1 protein (fragment) [CDZ98434.1]
GH2 (1): glycoside hydrolase family 2 protein [CED84166.1]
GH3 (3): glycoside hydrolase family 3 protein [CED83962.1]; Glycoside hydrolase, superfamily [CED82386.1]; glycoside hydrolase family 3 protein [CDZ97665.1]
GH5 (8): glycoside hydrolase [CDZ97258.1]; Glycoside hydrolase, superfamily [CDZ96181.1]; Glycoside hydrolase, superfamily [CDZ97301.1]; Glycoside hydrolase, superfamily [CED85016.1]; glycoside hydrolase [CDZ98740.1]; endoglucanase family 5 glycoside hydrolase [CDZ97041.1]; exo-b--glucanase (fragment) [CDZ97418.1]; E [CED85254.1]
GH9 (1): glycoside hydrolase family 9 protein [CED84676.1]
GH13 (4): α-amylase [CDZ98132.1]; glycoside hydrolase family 13 protein [CED83452.1]; glycoside hydrolase family 13 protein [CED82279.1]; glycoside hydrolase family 13 protein [CED84418.1]
GH13+GH133 (1): glycoside hydrolase family 13 protein [CDZ98670.1]
GH13+GT5 (2): a--glucan synthase [CED84111.1]; modular protein with glycoside hydrolase family 13 and glycosyltransferase family 5 domains [CED84497.1]
GH15 (3): glycoside hydrolase family 15 protein (fragment) [CDZ97235.1]; glucoamylase (fragment) [CED83661.1]; glycoside hydrolase family 15 protein [CED85274.1]
GH16 (12): Glycoside hydrolase, family 16 [CED82980.1]; ORF [CED84082.1]; Glycoside hydrolase, family 16 (fragment) [CDZ98694.1]; glycoside hydrolase family 16 protein [CED84840.1]; Glycoside hydrolase, family 16 [CDZ96788.1]; ORF [CED82799.1]; ORF [CED82818.1]; ORF [CED82115.1]; ORF [CED84003.1]; ORF (fragment) [CED85100.1]; glycoside hydrolase family 16 protein [CED83827.1]; ORF (fragment) [CED85101.1]
GH17 (3): glycoside hydrolase family 17 protein [CED83523.1]; glycoside hydrolase family 17 protein (fragment) [CDZ97465.1]; glycoside hydrolase family 17 protein [CDZ96384.1]
GH18 (3): glycoside hydrolase family 18 protein [CDZ98667.1]; glycoside hydrolase [CDZ96766.1]; Polyadenylation factor I complex, subunit, Yth1 (CPSF subunit) [CDZ97380.1]
GH23 (1): ORF [CED84709.1]
GH27 (1): α-galactosidase [CED85437.1]
GH28 (2): Pectin lyase fold/virulence factor [CED84109.1]; Pectin lyase fold/virulence factor [CDZ96603.1]
GH29 (1): α-L-fucosidase [CED84345.1]
GH31 (3): glycoside hydrolase family 31 protein [CED84350.1]; glycoside hydrolase family 31 protein (fragment) [CED84927.1]; ORF [CED83529.1]
GH32 (2): ORF (fragment) [CDZ97595.1]; ORF [CDZ96382.1]
GH37 (2): trehalase-domain-containing protein [CDZ97620.1]; Neutral trehalase [CDZ96699.1]
GH38 (1): glycoside hydrolase family 38 protein [CED85351.1]
GH43 (1): arabinan endo--α-l-arabinosidase [CDZ96479.1]
GH47 (4): 1, 2-α-mannosidase [CED84698.1]; glycoside hydrolase family 47 protein [CED83787.1]; Glycosyl hydrolase, family 47 [CDZ96368.1]; 1, 2-α-mannosidase [CDZ96298.1]
GH51 (1): glycoside hydrolase [CDZ98513.1]
GH63 (1): glycoside hydrolase family 63 protein [CDZ96890.1]
GH71 (4): Glycoside hydrolase, family 71 (fragment) [CED85570.1]; Glycoside hydrolase, family 71 [CDZ96275.1]; Glycoside hydrolase, family 71 [CED85561.1]; Glycoside hydrolase, family 71 [CED82064.1]
GH72+CBM43 (1): glycoside hydrolase family 72 protein [CED84997.1]
GH79 (2): Glycoside hydrolase, superfamily [CDZ97104.1]; Glycoside hydrolase, superfamily [CDZ96269.1]
GH92 (1): ORF [CDZ98345.1]
GH115 (1): ORF [CDZ98254.1]
GH125 (1): Uncharacterised conserved protein UCP028846 [CED84535.1]
GH128 (3): Uncharacterised protein family, glycosyl hydrolase catalytic domain [CED82060.1]; Uncharacterised protein family, glycosyl hydrolase catalytic domain [CDZ97610.1]; Uncharacterised protein family, glycosyl hydrolase catalytic domain [CED84644.1]
GH195 (1): ORF [CDZ98383.1]
GHnc (2): glycoside hydrolase family 63 protein [CED85226.1]; ORF [CED83332.1]
GT1 (4): Predicted glycosyltransferase [CDZ96862.1]; glycosyltransferase family 1 protein [CED83178.1]; UDP-glucuronosyl and UDP-glucosyl transferase [CED84947.1]; Predicted glycosyltransferase [CED82216.1]
GT2 (9): dolichyl-phosphate β-d-mannosyltransferase [CDZ98094.1]; Glycosyltransferase [CDZ98074.1]; glycosyltransferase family 2 protein [CED84447.1]; glycosyltransferase family 2 protein [CED84153.1]; glycosyltransferase family 2 protein [CDZ97507.1]; glycosyltransferase family 2 protein [CDZ98127.1]; glycosyltransferase family 2 protein [CDZ98697.1]; glycosyltransferase family 2 protein [CED85505.1]; glycosyltransferase family 2 protein [CED82854.1]
GT3 (1): glycogen synthase [CED83554.1]
GT4 (5): glycosyltransferase family 4 protein [CDZ97216.1]; Glycosyltransferase [CED83419.1]; Cytochrome b5 [CED82388.1]; Glycosyl transferase, family 1 [CED84039.1]; glycosyltransferase family 4 protein [CDZ97278.1]
GT8 (3): Glycosyl transferase, family 8-glycogenin [CDZ96803.1]; glycosyltransferase family 8 protein [CDZ98359.1]; Glycosyl transferase, family 8-glycogenin [CED82344.1]
GT15 (3): glycosyltransferase family 15 protein [CED85435.1]; Glycolipid 2-α-mannosyltransferase (α-1,2-mannosyltransferase) [CDZ97036.1]; glycosyltransferase family 15 protein [CED85436.1]
GT17 (2): glycosyl transferase family 17 protein (fragment) [CDZ96698.1]; mgmt family protein (fragment) [CED85137.1]
GT20 (3): trehalose 6-phosphate phosphatase (fragment) [CED83290.1]; -trehalose-phosphate synthase (udp-forming) [CED84219.1]; Trehalose-6-phosphate synthase component TPS1 and related subunits [CED85313.1]
GT21 (1): Ceramide glucosyltransferase [CDZ97163.1]
GT22 (3): Mannosyltransferase [CED84798.1]; Protein involved in dolichol pathway for N-glycosylation (mannosyltransferase family) [CDZ96978.1]; GPI-α-mannosyltransferase III (GPI10/PIG-B) involved in glycosylphosphatidylinositol anchor biosynthesis [CDZ98342.1]
GT24 (1): UDP-glucose:glycoprotein glucosyltransferase [CED83771.1]
GT25 (1): Lysyl hydrolase/glycosyltransferase family 25 (fragment) [CED84942.1]
GT31 (3): rho guanyl-nucleotide exchange factor [CED83340.1]; family 31 glycosyltransferase [CDZ98677.1]; Galactosyltransferases [CED84389.1]
GT32 (4): Glycosyltransferase, DXD sugar-binding motif [CED85464.1]; OCH1 [CED84958.1]; OCH1 [CED82636.1]; Glycosyltransferase, DXD sugar-binding motif [CDZ97410.1]
GT33 (1): β-1,4-mannosyltransferase [CED84249.1]
GT35 (1): glycosyltransferase family 35 protein [CED85357.1]
GT39 (1): glycosyltransferase family 39 protein [CDZ98086.1]
GT48 (1): -β-glucan synthase [CED85073.1]
GT50 (1): Mannosyltransferase (fragment) [CDZ98796.1]
GT57 (2): Glucosyltransferase-Alg8p (fragment) [CED85243.1]; Glucosyltransferase-Alg6p [CDZ97510.1]
GT58 (1): glycosyltransferase family 58 protein [CDZ96769.1]
GT59 (1): α-1,2 glucosyltransferase/transcriptional activator [CDZ98588.1]
GT66 (1): oligosaccharyl transferase stt3 subunit [CDZ98017.1]
GT69 (3): Mannosyltransferase 1, CMT1 [CDZ96837.1]; Mannosyltransferase 1, CMT1 [CED82005.1]; Mannosyltransferase 1, CMT1 [CDZ97271.1]
GT71 (2): α-mannosyltransferase [CED82623.1]; α-mannosyltransferase [CDZ97044.1]
GT76 (1): Predicted Dolichyl-phosphate-mannose-protein mannosyltransferase (fragment) [CED83330.1]
GT90 (9): cap1-related protein (fragment) [CED82144.1]; Endoplasmic reticulum protein EP58, contains filamin rod domain and KDEL motif [CED82150.1]; Endoplasmic reticulum protein EP58, contains filamin rod domain and KDEL motif [CDZ96493.1]; Endoplasmic reticulum protein EP58, contains filamin rod domain and KDEL motif [CED83568.1]; cap1-related protein (fragment) [CED82145.1]; Endoplasmic reticulum protein EP58, contains filamin rod domain and KDEL motif (fragment) [CED82855.1]; Endoplasmic reticulum protein EP58, contains filamin rod domain and KDEL motif [CDZ98464.1]; Endoplasmic reticulum protein EP58, contains filamin rod domain and KDEL motif [CDZ97802.1]; cap1-related protein [CDZ97038.1]
GT139 (1): Glycosyltransferase, DXD sugar-binding motif [CED82241.1]
GTnc (4): Uncharacterized conserved protein [CED82325.1]; NEDD8-activating complex, APP-BP1/UBA5 component (fragment) [CDZ96241.1]; ORF [CED83368.1]; Lysyl hydrolase/glycosyltransferase family 25 (fragment) [CDZ98154.1]
PL1 (1): polysaccharide lyase family 1 protein [CED84412.1]
PL14 (3): ORF [CED83679.1]; ORF [CED82878.1]; ORF [CED82877.1]
PL35 (1): ORF [CDZ96694.1]
CE4 (3): Polysaccharide deacetylase (fragment) [CDZ97140.1]; Polysaccharide deacetylase [CDZ96693.1]; Polysaccharide deacetylase [CED84454.1]
CE8 (1): carbohydrate esterase family 8 protein [CED84091.1]
CE12 (1): SGNH hydrolase-type esterase domain [CDZ98794.1]
CEnc (1): SGNH hydrolase-type esterase domain [CDZ97456.1]
AA1 (1): Multicopper oxidases [CED83488.1]
AA3 (3): gmc oxidoreductase [CED85556.1]; Glucose dehydrogenase/choline dehydrogenase/mandelonitrile lyase (GMC oxidoreductase family) [CED82443.1]; glucose oxidase [CED83784.1]
AA5 (2): ORF [CED84971.1]; ORF [CDZ96713.1]
AA6 (3): ORF [CDZ97968.1]; ORF [CDZ98807.1]; ORF [CED85261.1]
AA11 (1): ORF [CED82682.1]
AA14 (4): ORF [CDZ98792.1]; β-1,6-N-acetylglucosaminyltransferase, contains WSC domain [CDZ98532.1]; ORF [CDZ98469.1]; ORF (fragment) [CDZ98793.1]
AA16 (2): ORF (fragment) [CED82808.1]; ORF [CED83480.1]
CBM13+CBM13 (1): Ricin B lectin domain [CED83142.1]
CBM21 (2): Protein phosphatase, regulatory subunit PPP1R3C/D [CED83456.1]; Protein phosphatase, regulatory subunit PPP1R3C/D [CED83453.1]
CBM48 (1): Protein involved in Snf1 protein kinase complex assembly [CED83310.1]
CBM48+GH13 (2): 1,4-α-glucan branching enzyme/starch branching enzyme II (fragment) [CED82984.1]; glycoside hydrolase family 13 protein [CDZ98664.1]
CBM50 (1): ORF [CDZ98785.1]
CBM50+CBM50 (1): Chitinase [CDZ97770.1]

The entry described above is Xanthophyllomyces dendrorhous.